Organism: Chlamydomonas reinhardtii
Source: MapMan bin assignment (PLAZA 5.0)

Genes assigned to this bin (1):
- CHLRE_07g331900v5 (ribosomal protein S13)

MapMan bin: Protein biosynthesis > ribosome biogenesis > small ribosomal subunit (SSU) > SSU proteome > component RPS13
Identifier: 17.1.3.1.14
Parent bin: Protein biosynthesis > ribosome biogenesis > small ribosomal subunit (SSU) > SSU proteome
